Glycosylphosphatidylinositol-anchor biosynthesis in Gordonia crocea

Class: Glycolipid biosynthesis. Proteins placed by automatic annotation (unreviewed entries).

Other members. Genes: nbrc107697_05580 (A0A7M3SV45)
